S-adenosylmethioninamine biosynthesis in Palaeococcus pacificus DY20341

Class: Amine and polyamine biosynthesis. Proteins placed by automatic annotation (unreviewed entries).

Sub-pathway: S-adenosylmethioninamine from S-adenosyl-L-methionine
Step 1 of 1: adenosylmethionine decarboxylase (EC 4.1.1.50). Genes: speH (PAP_09365, A0A075LR47), speH (PAP_09505, A0A075LVF5)
  S-adenosyl-L-methionine + H(+) = S-adenosyl 3-(methylsulfanyl)propylamine + CO2 [RHEA:15981]
